Organism: Pseudolysobacter antarcticus. Proteins placed by automatic annotation (unreviewed entries).

Sub-pathway: UDP from UMP (UMPK route)
Step 1 of 1: UMP kinase (EC 2.7.4.22). Genes: pyrH (ELE36_14530, A0A411HLS2)
  UMP + ATP = UDP + ADP [RHEA:24400]

Sub-pathway: CTP from UDP
Step 2 of 2: CTP synthase (glutamine hydrolyzing) (EC 6.3.4.2). Genes: pyrG (ELE36_11590, A0A411HKC0)
  UTP + L-glutamine + ATP + H2O = CTP + L-glutamate + ADP + phosphate + 2 H(+) [RHEA:26426]
  L-glutamine + H2O = L-glutamate + NH4(+) [RHEA:15889]
  UTP + NH4(+) + ATP = CTP + ADP + phosphate + 2 H(+) [RHEA:16597]

Pathway: CTP biosynthesis via de novo pathway (pyrimidine metabolism) in Pseudolysobacter antarcticus.
